Acetyl-CoA biosynthesis in Hymenobacter daecheongensis DSM 21074

Class: Metabolic intermediate biosynthesis. Proteins placed by automatic annotation (unreviewed entries).

Sub-pathway: acetyl-CoA from acetate
Step 1 of 2: acetate kinase (EC 2.7.2.1). Genes: ackA (SAMN02745146_0121, A0A1M6M0H2)
  acetate + ATP = acetyl phosphate + ADP [RHEA:11352]
Step 2 of 2: phosphate acetyltransferase (EC 2.3.1.8). Genes: SAMN02745146_0123 (A0A1M6M056)
  acetyl-CoA + phosphate = acetyl phosphate + CoA [RHEA:19521]
